Organism: Gloeomargarita lithophora Alchichica-D10, genome GCF_001870225.1 (Cyanobacteriota); 9 of 18 orthologous groups of one pathway present.

- GpsA, Glycerol-3-phosphate dehydrogenase (COG0240; EC 1.1.1.94): GlitD10_RS10450 (WP_071454865.1, 309 aa)
- GldA, Glycerol dehydrogenase (COG0371; EC 1.1.1.6): GlitD10_RS05320 (WP_071453968.1, 363 aa)
- Dxr, 1-deoxy-D-xylulose 5-phosphate reductoisomerase (COG0743; EC 1.1.1.267): GlitD10_RS11950 (WP_071455118.1, 393 aa)
- IspA, Geranylgeranyl pyrophosphate synthase (COG0142; EC 2.5.1.10): GlitD10_RS09575 (WP_071454715.1, 303 aa), GlitD10_RS13315 (WP_071455351.1, 321 aa)
- IspD, 2-C-methyl-D-erythritol 4-phosphate cytidylyltransferase (COG1211; EC 2.7.7.60): GlitD10_RS01960 (WP_071453396.1, 225 aa)
- IspE, 4-diphosphocytidyl-2-C-methyl-D-erythritol 2-phosphate synthase (COG1947; EC 2.7.1.148): GlitD10_RS02740 (WP_071453540.1, 301 aa)
- IspF, 2-C-methyl-D-erythritol 2,4-cyclodiphosphate synthase (COG0245; EC 4.6.1.12): GlitD10_RS00695 (WP_071453181.1, 162 aa)
- IspG, 4-hydroxy-3-methylbut-2-enyl diphosphate synthase IspG/GcpE (COG0821; EC 1.17.7.1;EC 1.17.7.3): GlitD10_RS10065 (WP_071454797.1, 406 aa)
- IspH, 4-Hydroxy-3-methylbut-2-enyl diphosphate reductase IspH (COG0761; EC 1.17.7.4): GlitD10_RS07430 (WP_071454333.1, 401 aa)
Not found in this genome: GlpA (COG0578), DAK1 (COG2376), PksG (COG3425), HMG1 (COG1257), ERG12 (COG1577), ERG8 (COG3890), MVD1 (COG3407), Idi (COG1443), LldD (COG1304)

Pathway or system: Isoprenoid biosynthesis.
